Peptidoglycan recycling in Pseudidiomarina taiwanensis

Class: Cell wall biogenesis. Proteins placed by automatic annotation (unreviewed entries).

Member: anhydro-N-acetylmuramic acid kinase (EC 2.7.1.170). Genes: anmK (CWI83_09385, A0A432ZCB9)
  1,6-anhydro-N-acetyl-beta-muramate + ATP + H2O = N-acetyl-D-muramate 6-phosphate + ADP + H(+) [RHEA:24952]
Member: UDP-N-acetylmuramate L-alanyl-gamma-D-glutamyl-meso-2,6-diaminoheptanedioate ligase (EC 6.3.2.45). Genes: mpl (CWI83_09275, A0A432ZC69)
  UDP-N-acetyl-alpha-D-muramate + L-alanyl-gamma-D-glutamyl-meso-2,6-diaminopimelate + ATP = UDP-N-acetyl-alpha-D-muramoyl-L-alanyl-gamma-D-glutamyl-meso-2,6-diaminopimelate + ADP + phosphate + H(+) [RHEA:29563]
Other members. Genes: nagZ (CWI83_10430, A0A432ZC70)
